MapMan bin: Photosynthesis > photophosphorylation > photosystem I > LHC-I complex
Species: Arabidopsis thaliana
Database: MapMan bin assignment (MapMan store resource 532)
Identifier: 1.1.4.1
Parent bin: Photosynthesis > photophosphorylation > photosystem I
Child terms with annotated genes: Photosynthesis > photophosphorylation > photosystem I > LHC-I complex > component LHCa1 (1); Photosynthesis > photophosphorylation > photosystem I > LHC-I complex > component LHCa2 (1); Photosynthesis > photophosphorylation > photosystem I > LHC-I complex > component LHCa3 (1); Photosynthesis > photophosphorylation > photosystem I > LHC-I complex > component LHCa4 (1); Photosynthesis > photophosphorylation > photosystem I > LHC-I complex > component LHCa5 (1); Photosynthesis > photophosphorylation > photosystem I > LHC-I complex > component LHCa6 (1)

Photosynthesis > photophosphorylation > photosystem I > LHC-I complex > component LHCa1 (1):
- LHCA1 (chlorophyll a-b binding protein 6)

Photosynthesis > photophosphorylation > photosystem I > LHC-I complex > component LHCa2 (1):
LHCA2

Photosynthesis > photophosphorylation > photosystem I > LHC-I complex > component LHCa3 (1):
LHCA3

Photosynthesis > photophosphorylation > photosystem I > LHC-I complex > component LHCa4 (1):
LHCA4

Photosynthesis > photophosphorylation > photosystem I > LHC-I complex > component LHCa5 (1):
Lhca5

Photosynthesis > photophosphorylation > photosystem I > LHC-I complex > component LHCa6 (1):
Lhca6
